Molybdopterin biosynthesis in Bacillus methanolicus MGA3

Class: Cofactor biosynthesis. Proteins placed by automatic annotation (unreviewed entries).

Member: molybdopterin molybdotransferase (EC 2.10.1.1). Genes: moeA (BMMGA3_04410, I3E7M6), BMMGA3_08265 (I3E8G6)
  adenylyl-molybdopterin + molybdate = Mo-molybdopterin + AMP + H(+) [RHEA:35047]
Member: GTP 3',8-cyclase (EC 4.1.99.22). Genes: moaA (BMMGA3_04405, I3E7M5)
  GTP + AH2 + S-adenosyl-L-methionine = (8S)-3',8-cyclo-7,8-dihydroguanosine 5'-triphosphate + 5'-deoxyadenosine + L-methionine + A + H(+) [RHEA:49576]
Member: cyclic pyranopterin monophosphate synthase (EC 4.6.1.17). Genes: moaC (BMMGA3_01460, I3DU07)
  (8S)-3',8-cyclo-7,8-dihydroguanosine 5'-triphosphate = cyclic pyranopterin phosphate + diphosphate [RHEA:49580]
Other members. Genes: BMMGA3_16295 (I3EBR0), moaB (BMMGA3_13180, I3ECH7)
